External stimuli response > carbon dioxide > sensing and signalling
Aquilegia oxysepala, MapMan bin assignment (PLAZA 5.0)

Identifier: 26.2.1
Parent bin: External stimuli response > carbon dioxide
Child terms with annotated genes: External stimuli response > carbon dioxide > sensing and signalling > bicarbonate signal transducer (RHC1) (1); External stimuli response > carbon dioxide > sensing and signalling > signal transducer kinase (HT1) (1); External stimuli response > carbon dioxide > sensing and signalling > signal transducer kinase (OST1) (2); External stimuli response > carbon dioxide > sensing and signalling > signal transducer kinase (CBC) (2)

External stimuli response > carbon dioxide > sensing and signalling > bicarbonate signal transducer (RHC1) (1):
Aqoxy7G00596

External stimuli response > carbon dioxide > sensing and signalling > signal transducer kinase (HT1) (1):
Aqoxy1G04155

External stimuli response > carbon dioxide > sensing and signalling > signal transducer kinase (OST1) (2):
Aqoxy6G00893, Aqoxy5G01760

External stimuli response > carbon dioxide > sensing and signalling > signal transducer kinase (CBC) (2):
Aqoxy3G01004, Aqoxy3G02985
